Glutathione metabolism - Quillaja saponaria (soapbark tree)
KEGG pathway qsa00480
Organism: Quillaja saponaria (soapbark tree) (Eukaryotes > Plants > Eudicots > Quillaja family)
Genes are placed on KEGG's reference pathway by orthology. The organism may not use every step.
Class: Metabolism > Metabolism of other amino acids

## Glutathione biosynthesis, glutamate => glutathione (module M00118, complete in this genome)
1) L-Glutamate => gamma-L-Glutamyl-L-cysteine. ATP + L-Glutamate + L-Cysteine <=> ADP + Orthophosphate + gamma-L-Glutamyl-L-cysteine (R00894, EC 6.3.2.2). Catalysed by glutamate---cysteine ligase: O6P43_034240, O6P43_024184, O6P43_024185.
2) gamma-L-Glutamyl-L-cysteine => Glutathione. ATP + gamma-L-Glutamyl-L-cysteine + Glycine <=> ADP + Orthophosphate + Glutathione (R00497, EC 6.3.2.3). Catalysed by glutathione synthase: O6P43_007558, O6P43_011140.

## Further reactions
  gamma-L-Glutamyl-L-cysteine => L-Cysteine + 5-Oxoproline. gamma-L-Glutamyl-L-cysteine <=> 5-Oxoproline + L-Cysteine (R02743, EC 4.3.2.9). Catalysed by gamma-glutamylcyclotransferase, plant: O6P43_019330, O6P43_015198, O6P43_015563.
  5-Oxoproline => L-Glutamate. ATP + 5-Oxoproline + 2 H2O <=> ADP + Orthophosphate + L-Glutamate (R00251, EC 3.5.2.9). Catalysed by 5-oxoprolinase (ATP-hydrolysing): O6P43_012416, O6P43_031654.
  NADPH + Glutathione disulfide => NADP+ + Glutathione. 2 Glutathione + NADP+ <=> Glutathione disulfide + NADPH + H+ (R00115, EC 1.8.1.7). Catalysed by glutathione reductase (NADPH): O6P43_034453, O6P43_010561, O6P43_003036, O6P43_022150, O6P43_006954.
  Glutathione => Glutathione disulfide. Hydrogen peroxide + 2 Glutathione <=> Glutathione disulfide + 2 H2O (R00274, EC 1.11.1.9). Catalysed by glutathione peroxidase: O6P43_034234, O6P43_007067, O6P43_024190, O6P43_024191, O6P43_010657, O6P43_002499, O6P43_019208, O6P43_015779.
  Glutathione => Cys-Gly + L-Glutamate. Glutathione + H2O <=> Cys-Gly + L-Glutamate (R00494, EC 3.4.19.13). Catalysed by gamma-glutamyltranspeptidase / glutathione hydrolase / leukotriene-C4 hydrolase: O6P43_030422, O6P43_003936.
  Cys-Gly => Glycine + L-Cysteine. Cys-Gly + H2O <=> L-Cysteine + Glycine (R00899, EC 3.4.11.1, 3.4.11.2). Catalysed by leucyl aminopeptidase: O6P43_022195; aminopeptidase N: O6P43_024161.
  Glutathione <=> Glutathione disulfide. Dehydroascorbate + 2 Glutathione <=> Glutathione disulfide + Ascorbate (R01108, EC 1.8.5.1). Catalysed by glutathione dehydrogenase/transferase: O6P43_014301, O6P43_005722.
  Glutathione + L-Amino acid => (5-L-Glutamyl)-L-amino acid + Cys-Gly. Glutathione + L-Amino acid <=> Cys-Gly + (5-L-Glutamyl)-L-amino acid (R01262, EC 2.3.2.2). Catalysed by gamma-glutamyltranspeptidase / glutathione hydrolase / leukotriene-C4 hydrolase: O6P43_030422, O6P43_003936.
  (5-L-Glutamyl)-L-amino acid <=> 5-Oxoproline + L-Amino acid (R03749, EC 4.3.2.9). Catalysed by gamma-glutamylcyclotransferase, plant: O6P43_019330, O6P43_015198, O6P43_015563.
  RX + Glutathione => R-S-Glutathione. RX + Glutathione <=> Halide + R-S-Glutathione (R03522, EC 2.5.1.18). Catalysed by glutathione S-transferase: O6P43_034233, O6P43_007143, O6P43_007147, O6P43_007149, O6P43_016320, O6P43_016697, O6P43_024158, O6P43_024193, O6P43_017255, O6P43_035450, O6P43_035451, O6P43_017715, O6P43_025389, O6P43_025390, O6P43_025459, O6P43_026449, O6P43_001161, O6P43_010743, O6P43_010744, O6P43_010745, O6P43_010746, O6P43_010747, O6P43_010748, O6P43_001952, O6P43_018733, O6P43_029298, O6P43_029300, O6P43_029301, O6P43_029302, O6P43_029303, O6P43_029304, O6P43_003102, O6P43_003103, O6P43_003104, O6P43_003105, O6P43_003107, O6P43_003108, O6P43_019593, O6P43_003545, O6P43_020453, O6P43_020517, O6P43_031204, O6P43_014161, O6P43_014211, O6P43_014215, O6P43_014225, O6P43_014231, O6P43_005145, O6P43_014757, O6P43_014761, O6P43_014762, O6P43_022098, O6P43_022099, O6P43_022100, O6P43_022842, O6P43_022843, O6P43_033022, O6P43_033080, O6P43_033081, O6P43_006724, O6P43_006726, O6P43_006727, O6P43_006729; glutathione dehydrogenase/transferase: O6P43_014301, O6P43_005722.
  R-S-Glutathione => R-S-Cysteinylglycine + L-Glutamate. R-S-Glutathione + H2O <=> R-S-Cysteinylglycine + L-Glutamate (R03916, EC 2.3.2.2). Catalysed by gamma-glutamyltranspeptidase / glutathione hydrolase / leukotriene-C4 hydrolase: O6P43_030422, O6P43_003936.
  R-S-Cysteinylglycine => S-Substituted L-cysteine + Glycine. R-S-Cysteinylglycine + H2O <=> S-Substituted L-cysteine + Glycine (R04951, EC 3.4.11.1, 3.4.11.2). Catalysed by leucyl aminopeptidase: O6P43_022195; aminopeptidase N: O6P43_024161.
  Glutathione => Glutathione disulfide. 2 Glutathione + ROOH <=> Glutathione disulfide + H2O + ROH (R12578, EC 1.11.1.27). Catalysed by peroxiredoxin 6: O6P43_003728, O6P43_021918.
  Tryparedoxin => Tryparedoxin disulfide. 2'-Deoxyribonucleoside diphosphate + Tryparedoxin disulfide + H2O <=> Ribonucleoside diphosphate + Tryparedoxin (R08363, EC 1.17.4.1). Catalysed by ribonucleoside-diphosphate reductase subunit M1: O6P43_023312; ribonucleoside-diphosphate reductase subunit M2: O6P43_008765, O6P43_003446, O6P43_004869, O6P43_021640.
  Trypanothione => Trypanothione disulfide. 2'-Deoxyribonucleoside diphosphate + Trypanothione disulfide + H2O <=> Ribonucleoside diphosphate + Trypanothione (R08364, EC 1.17.4.1). Catalysed by ribonucleoside-diphosphate reductase subunit M1: O6P43_023312; ribonucleoside-diphosphate reductase subunit M2: O6P43_008765, O6P43_003446, O6P43_004869, O6P43_021640.
  NADP+ => NADPH. Isocitrate + NADP+ <=> 2-Oxoglutarate + CO2 + NADPH + H+ (R00267, EC 1.1.1.42). Catalysed by isocitrate dehydrogenase: O6P43_008937, O6P43_029434, O6P43_020542, O6P43_004647, O6P43_014244.
  NADP+ => NADPH. 6-Phospho-D-gluconate + NADP+ <=> D-Ribulose 5-phosphate + CO2 + NADPH + H+ (R01528, EC 1.1.1.44). Catalysed by 6-phosphogluconate dehydrogenase: O6P43_034307, O6P43_024005, O6P43_009224, O6P43_004340.
  NADP+ => NADPH. beta-D-Glucose 6-phosphate + NADP+ <=> D-Glucono-1,5-lactone 6-phosphate + NADPH + H+ (R02736, EC 1.1.1.363, 1.1.1.49). Catalysed by glucose-6-phosphate 1-dehydrogenase: O6P43_023818, O6P43_011005, O6P43_030622, O6P43_004766, O6P43_014470.
  Ascorbate => Dehydroascorbate. Ascorbate + Hydrogen peroxide <=> Dehydroascorbate + 2 H2O (R00644, EC 1.11.1.11). Catalysed by L-ascorbate peroxidase: O6P43_000279, O6P43_010337, O6P43_028320, O6P43_002117, O6P43_011462, O6P43_019769, O6P43_015163, O6P43_015696, O6P43_033593.
  Putrescine => Spermidine. S-Adenosylmethioninamine + Putrescine <=> 5'-Methylthioadenosine + Spermidine (R01920, EC 2.5.1.16). Catalysed by spermidine synthase: O6P43_025315, O6P43_019905, O6P43_030891, O6P43_015027, O6P43_022730, O6P43_033146.
  Cadaverine => Aminopropylcadaverine. S-Adenosylmethioninamine + Cadaverine <=> 5'-Methylthioadenosine + Aminopropylcadaverine (R08359, EC 2.5.1.16). Catalysed by spermidine synthase: O6P43_025315, O6P43_019905, O6P43_030891, O6P43_015027, O6P43_022730, O6P43_033146.

## Compounds on the reference map, across all species
NADPH; NADP+; Acetyl-CoA; L-Glutamate; Glycine; Glutathione; Ascorbate; L-Ornithine; L-Cysteine; Glutathione disulfide; Putrescine; L-Amino acid; Spermidine; gamma-L-Glutamyl-L-cysteine; Spermine; RX; Cys-Gly; Cadaverine; 5-Oxoproline; Trypanothione; R-S-Glutathione; Trypanothione disulfide; Bis-gamma-glutamylcystine; (5-L-Glutamyl)-L-amino acid; Dehydroascorbate; S-Substituted L-cysteine; S-Substituted N-acetyl-L-cysteine; R-S-Cysteinylglycine; Glutathionylspermidine; Glutathionylspermine; Bis(glutathionyl)spermine; Bis(glutathionyl)spermine disulfide; Aminopropylcadaverine; Glutathionylaminopropylcadaverine; Homotrypanothione; Homotrypanothione disulfide; Tryparedoxin; Tryparedoxin disulfide

## Modules complete in this genome
  Glutathione biosynthesis, glutamate => glutathione (M00118)

## Related pathways
  Arginine biosynthesis; Alanine, aspartate and glutamate metabolism; Cysteine and methionine metabolism; Taurine and hypotaurine metabolism; Cyanoamino acid metabolism
